UMP biosynthesis via de novo pathway in Pseudomonas laurylsulfatiphila

Class: Pyrimidine metabolism. Proteins placed by automatic annotation (unreviewed entries).

Sub-pathway: (S)-dihydroorotate from bicarbonate
Step 1 of 3: carbamoyl-phosphate synthase (glutamine-hydrolyzing) (EC 6.3.5.5); glutaminase (EC 3.5.1.2). Genes: carA (CD175_24815, A0A2S6FEW5)
  hydrogencarbonate + L-glutamine + 2 ATP + H2O = carbamoyl phosphate + L-glutamate + 2 ADP + phosphate + 2 H(+) [RHEA:18633]
  L-glutamine + H2O = L-glutamate + NH4(+) [RHEA:15889]
Step 1 of 3: carbamoyl-phosphate synthase (glutamine-hydrolyzing) (EC 6.3.5.5); carbamoyl-phosphate synthase (ammonia) (EC 6.3.4.16). Genes: carB (CD175_24820, A0A2S6FF36)
  hydrogencarbonate + L-glutamine + 2 ATP + H2O = carbamoyl phosphate + L-glutamate + 2 ADP + phosphate + 2 H(+) [RHEA:18633]
  hydrogencarbonate + NH4(+) + 2 ATP = carbamoyl phosphate + 2 ADP + phosphate + 2 H(+) [RHEA:18029]
Step 2 of 3: aspartate carbamoyltransferase (EC 2.1.3.2). Genes: pyrB (CD175_19220, A0A2S6FHW5)
  carbamoyl phosphate + L-aspartate = N-carbamoyl-L-aspartate + phosphate + H(+) [RHEA:20013]
Step 3 of 3: dihydroorotase (EC 3.5.2.3). Genes: pyrC (CD175_13290, A0A2S6FMW9)
  (S)-dihydroorotate + H2O = N-carbamoyl-L-aspartate + H(+) [RHEA:24296]

Sub-pathway: orotate from (S)-dihydroorotate (quinone route)
Step 1 of 1: dihydroorotate dehydrogenase (quinone) (EC 1.3.5.2). Genes: pyrD (CD175_16475, A0A2S6FK66)
  (S)-dihydroorotate + a quinone = orotate + a quinol [RHEA:30187]

Sub-pathway: UMP from orotate
Step 1 of 2: orotate phosphoribosyltransferase (EC 2.4.2.10). Genes: pyrE (CD175_20330, A0A2S6FII6)
  orotidine 5'-phosphate + diphosphate = orotate + 5-phospho-alpha-D-ribose 1-diphosphate [RHEA:10380]
Step 2 of 2: orotidine-5'-phosphate decarboxylase (EC 4.1.1.23). Genes: pyrF (CD175_11450, A0A2S6FLW6)
  orotidine 5'-phosphate + H(+) = UMP + CO2 [RHEA:11596]

Not placed at a step:
Member: dihydrouracil dehydrogenase (NAD(+)) (EC 1.3.1.1). Genes: CD175_02830 (A0A2S6FSH7)
  5,6-dihydrothymine + NAD(+) = thymine + NADH + H(+) [RHEA:28791]
  5,6-dihydrouracil + NAD(+) = uracil + NADH + H(+) [RHEA:20189]
